# Ubiquinone and other terpenoid-quinone biosynthesis - Lupinus angustifolius (narrow-leaved blue lupine)
KEGG pathway lang00130
Organism: Lupinus angustifolius (narrow-leaved blue lupine) (Eukaryotes > Plants > Eudicots > Pea family)
Genes are placed on KEGG's reference pathway by orthology. The organism may not use every step.
Class: Metabolism > Metabolism of cofactors and vitamins

Ubiquinone (UQ), also called coenzyme Q, and plastoquinone (PQ) are electron carriers in oxidative phosphorylation and photosynthesis, respectively. The quinoid nucleus of ubiquinone is derived from the shikimate pathway; 4-hydroxybenzoate is directly formed from chorismate in bacteria, while it can be formed from either chorismate or tyrosine in yeast. The following biosynthesis of terpenoid moiety involves reactions of prenylation, decarboxylation, and three hydroxylations alternating with three methylations. The order of these reactions are somewhat different between bacteria and yeast. Phylloquinone (vitamin K1), menaquinone (vitamin K2), and tocopherol (vitamin E) are fat-soluble vitamins. Phylloquinone is a compound present in all photosynthetic plants serving as a cofactor for photosystem I-mediated electron transport. Menaquinone is an obligatory component of the electron-transfer pathway in bacteria.

[Tocopherol/tocotorienol biosynthesis, homogentisate + phytyl/geranylgeranyl-PP => tocopherol/tocotorienol (module M00112, complete in this genome)]
1. Phytyl diphosphate + Homogentisate => 2-Methyl-6-phytylquinol. Phytyl diphosphate + Homogentisate <=> 2-Methyl-6-phytylquinol + Diphosphate + CO2 (R07500, EC 2.5.1.115). Catalysed by homogentisate phytyltransferase / homogentisate geranylgeranyltransferase: 109330257, 109330259, 109330260, 109345051, 109339484, 109355698, 109361934, 109359165, 109359166, 109342123, 109329674, 109347120.
2. 2-Methyl-6-phytylquinol => 2,3-Dimethyl-5-phytylquinol. 2-Methyl-6-phytylquinol + S-Adenosyl-L-methionine <=> 2,3-Dimethyl-5-phytylquinol + S-Adenosyl-L-homocysteine (R07501, EC 2.1.1.295). Catalysed by MPBQ/MSBQ methyltransferase: 109336117, 109346662.
3. 2,3-Dimethyl-5-phytylquinol <=> gamma-Tocopherol (R07502, EC 5.5.1.24). Catalysed by tocopherol cyclase: 109339295.
4. gamma-Tocopherol => alpha-Tocopherol. S-Adenosyl-L-methionine + gamma-Tocopherol <=> S-Adenosyl-L-homocysteine + alpha-Tocopherol (R07236, EC 2.1.1.95). Catalysed by tocopherol O-methyltransferase: 109348558.
5. From the product of step 1: 2-Methyl-6-phytylquinol <=> delta-Tocopherol (R07503, EC 5.5.1.24). Catalysed by tocopherol cyclase: 109339295.
6. delta-Tocopherol => beta-Tocopherol. delta-Tocopherol + S-Adenosyl-L-methionine <=> beta-Tocopherol + S-Adenosyl-L-homocysteine (R07504, EC 2.1.1.95). Catalysed by tocopherol O-methyltransferase: 109348558.
7. From the substrate of step 1: Geranylgeranyl diphosphate + Homogentisate => 6-Geranylgeranyl-2-methylbenzene-1,4-diol. Geranylgeranyl diphosphate + Homogentisate <=> Diphosphate + 6-Geranylgeranyl-2-methylbenzene-1,4-diol + CO2 (R10708, EC 2.5.1.116). Catalysed by homogentisate phytyltransferase / homogentisate geranylgeranyltransferase: 109330257, 109330259, 109330260, 109345051, 109339484, 109355698, 109361934, 109359165, 109359166, 109342123, 109329674, 109347120.
8. 6-Geranylgeranyl-2-methylbenzene-1,4-diol => 6-Geranylgeranyl-2,3-dimethylbenzene-1,4-diol. S-Adenosyl-L-methionine + 6-Geranylgeranyl-2-methylbenzene-1,4-diol <=> S-Adenosyl-L-homocysteine + 6-Geranylgeranyl-2,3-dimethylbenzene-1,4-diol (R10710, EC 2.1.1.295). Catalysed by MPBQ/MSBQ methyltransferase: 109336117, 109346662.
9. 6-Geranylgeranyl-2,3-dimethylbenzene-1,4-diol => gamma-Tocotrienol. gamma-Tocotrienol <=> 6-Geranylgeranyl-2,3-dimethylbenzene-1,4-diol (R10624, EC 5.5.1.24). Catalysed by tocopherol cyclase: 109339295.
10. gamma-Tocotrienol => alpha-Tocotrienol. S-Adenosyl-L-methionine + gamma-Tocotrienol <=> S-Adenosyl-L-homocysteine + alpha-Tocotrienol (R10491, EC 2.1.1.95). Catalysed by tocopherol O-methyltransferase: 109348558.
11. From the product of step 7: 6-Geranylgeranyl-2-methylbenzene-1,4-diol => delta-Tocotrienol. delta-Tocotrienol <=> 6-Geranylgeranyl-2-methylbenzene-1,4-diol (R10623, EC 5.5.1.24). Catalysed by tocopherol cyclase: 109339295.
12. delta-Tocotrienol => beta-Tocotrienol. S-Adenosyl-L-methionine + delta-Tocotrienol <=> S-Adenosyl-L-homocysteine + beta-Tocotrienol (R10492, EC 2.1.1.95). Catalysed by tocopherol O-methyltransferase: 109348558.

[Phylloquinone biosynthesis, chorismate (+ phytyl-PP) => phylloquinol (module M00932, complete in this genome)]
1. Chorismate <=> Isochorismate (R01717, EC 5.4.4.2). Catalysed by menaquinone-specific isochorismate synthase: 109362985; isochorismate synthase / 2-succinyl-5-enolpyruvyl-6-hydroxy-3-cyclohexene-1-carboxylate synthase / 2-succinyl-6-hydroxy-2,4-cyclohexadiene-1-carboxylate synthase / o-succinylbenzoate synthase: 109332680.
2. Isochorismate => 2-Succinyl-5-enolpyruvyl-6-hydroxy-3-cyclohexene-1-carboxylate. Isochorismate + 2-Oxoglutarate <=> 2-Succinyl-5-enolpyruvyl-6-hydroxy-3-cyclohexene-1-carboxylate + CO2 (R08165, EC 2.2.1.9). Catalysed by isochorismate synthase / 2-succinyl-5-enolpyruvyl-6-hydroxy-3-cyclohexene-1-carboxylate synthase / 2-succinyl-6-hydroxy-2,4-cyclohexadiene-1-carboxylate synthase / o-succinylbenzoate synthase: 109332680.
3. 2-Succinyl-5-enolpyruvyl-6-hydroxy-3-cyclohexene-1-carboxylate => (1R,6R)-6-Hydroxy-2-succinylcyclohexa-2,4-diene-1-carboxylate. 2-Succinyl-5-enolpyruvyl-6-hydroxy-3-cyclohexene-1-carboxylate <=> (1R,6R)-6-Hydroxy-2-succinylcyclohexa-2,4-diene-1-carboxylate + Pyruvate (R08166, EC 4.2.99.20). Catalysed by isochorismate synthase / 2-succinyl-5-enolpyruvyl-6-hydroxy-3-cyclohexene-1-carboxylate synthase / 2-succinyl-6-hydroxy-2,4-cyclohexadiene-1-carboxylate synthase / o-succinylbenzoate synthase: 109332680.
4. (1R,6R)-6-Hydroxy-2-succinylcyclohexa-2,4-diene-1-carboxylate => 2-Succinylbenzoate. 2-Succinylbenzoate + H2O <=> (1R,6R)-6-Hydroxy-2-succinylcyclohexa-2,4-diene-1-carboxylate (R04031, EC 4.2.1.113). Catalysed by isochorismate synthase / 2-succinyl-5-enolpyruvyl-6-hydroxy-3-cyclohexene-1-carboxylate synthase / 2-succinyl-6-hydroxy-2,4-cyclohexadiene-1-carboxylate synthase / o-succinylbenzoate synthase: 109332680.
5. 2-Succinylbenzoate => 2-Succinylbenzoyl-CoA. ATP + 2-Succinylbenzoate + CoA <=> AMP + Diphosphate + 2-Succinylbenzoyl-CoA (R04030, EC 6.2.1.26). Catalysed by o-succinylbenzoate---CoA ligase: 109334378.
6. 2-Succinylbenzoyl-CoA <=> 1,4-Dihydroxy-2-naphthoyl-CoA. 2-Succinylbenzoyl-CoA <=> 1,4-Dihydroxy-2-naphthoyl-CoA + H2O (R07263, EC 4.1.3.36). Catalysed by naphthoate synthase: 109344942.
7. 1,4-Dihydroxy-2-naphthoyl-CoA => 1,4-Dihydroxy-2-naphthoate. 1,4-Dihydroxy-2-naphthoyl-CoA + H2O <=> 1,4-Dihydroxy-2-naphthoate + CoA (R07262, EC 3.1.2.28). Catalysed by 1,4-dihydroxy-2-naphthoyl-CoA hydrolase: 109353050, 109327275, 109359258.
8. 1,4-Dihydroxy-2-naphthoate => 2-Carboxy-1,4-naphthoquinone. Reaction R12254. No gene is listed for this step.
9. 2-Carboxy-1,4-naphthoquinone + Phytyl diphosphate => 2-Phytyl-1,4-naphthoquinone. Phytyl diphosphate + 2-Carboxy-1,4-naphthoquinone <=> 2-Phytyl-1,4-naphthoquinone + Diphosphate + CO2 (R12255, EC 2.5.1.130). Catalysed by 2-carboxy-1,4-naphthoquinone phytyltransferase: 109349268.
10. 2-Phytyl-1,4-naphthoquinone => Demethylphylloquinol. 2-Phytyl-1,4-naphthoquinone + NADPH + H+ <=> Demethylphylloquinol + NADP+ (R11061, EC 1.6.5.12). Catalysed by demethylphylloquinone reductase: 109358669.
11. Demethylphylloquinol => Phylloquinol. Demethylphylloquinol + S-Adenosyl-L-methionine <=> Phylloquinol + S-Adenosyl-L-homocysteine (R04994, EC 2.1.1.329). Catalysed by demethylphylloquinol methyltransferase: 109333461.

[Plastoquinone biosynthesis, homogentisate + solanesyl-PP => plastoquinol (module M00933, complete in this genome)]
1. Homogentisate + all-trans-Nonaprenyl diphosphate => 2-Methyl-6-solanyl-1,4-benzoquinol. Homogentisate + all-trans-Nonaprenyl diphosphate <=> 2-Methyl-6-solanyl-1,4-benzoquinol + Diphosphate + CO2 (R08782, EC 2.5.1.117). Catalysed by homogentisate solanesyltransferase: 109348270.
2. 2-Methyl-6-solanyl-1,4-benzoquinol => Plastoquinol-9. S-Adenosyl-L-methionine + 2-Methyl-6-solanyl-1,4-benzoquinol <=> S-Adenosyl-L-homocysteine + Plastoquinol-9 (R10709, EC 2.1.1.295). Catalysed by MPBQ/MSBQ methyltransferase: 109336117, 109346662.

[Ubiquinone biosynthesis, eukaryotes, 4-hydroxybenzoate + polyprenyl-PP => ubiquinone (module M00128, partly present)]
1. 4-Hydroxybenzoate + all-trans-Polyprenyl diphosphate => 4-Hydroxy-3-polyprenylbenzoate. all-trans-Polyprenyl diphosphate + 4-Hydroxybenzoate <=> 4-Hydroxy-3-polyprenylbenzoate + Diphosphate (R05000, EC 2.5.1.39). Catalysed by 4-hydroxybenzoate polyprenyltransferase: 109338854.
2. 4-Hydroxy-3-polyprenylbenzoate => 3,4-Dihydroxy-5-polyprenylbenzoate. 4-Hydroxy-3-polyprenylbenzoate + 2 Reduced [2Fe-2S] ferredoxin + Oxygen + 2 H+ <=> 3,4-Dihydroxy-5-polyprenylbenzoate + 2 Oxidized [2Fe-2S] ferredoxin + H2O (R08770, EC 1.14.15.45). Catalysed by 4-hydroxy-3-polyprenylbenzoate 5-hydroxylase / 2-methoxy-6-polyprenylphenol 4-hydroxylase: 109352513, 109360677.
3. 3,4-Dihydroxy-5-polyprenylbenzoate => 3-Methoxy-4-hydroxy-5-polyprenylbenzoate. 3,4-Dihydroxy-5-polyprenylbenzoate + S-Adenosyl-L-methionine <=> 3-Methoxy-4-hydroxy-5-polyprenylbenzoate + S-Adenosyl-L-homocysteine (R08771, EC 2.1.1.114). Catalysed by polyprenyldihydroxybenzoate methyltransferase / 3-demethylubiquinol 3-O-methyltransferase: 109359219.
4. 3-Methoxy-4-hydroxy-5-polyprenylbenzoate => 2-Polyprenyl-6-methoxyphenol. 3-Methoxy-4-hydroxy-5-polyprenylbenzoate <=> 2-Polyprenyl-6-methoxyphenol + CO2 (R08772, EC 4.1.1.130). Catalysed by 4-hydroxy-3-methoxy-5-polyprenylbenzoate decarboxylase: 109327278, 109340951.
5. 2-Polyprenyl-6-methoxyphenol => 2-Methoxy-6-all-trans-polyprenyl-1,4-benzoquinol. 2-Polyprenyl-6-methoxyphenol + 2 Reduced [2Fe-2S] ferredoxin + Oxygen + 2 H+ <=> 2-Methoxy-6-all-trans-polyprenyl-1,4-benzoquinol + 2 Oxidized [2Fe-2S] ferredoxin + H2O (R13426, EC 1.14.15.46). Catalysed by 4-hydroxy-3-polyprenylbenzoate 5-hydroxylase / 2-methoxy-6-polyprenylphenol 4-hydroxylase: 109352513, 109360677.
6. 2-Methoxy-6-all-trans-polyprenyl-1,4-benzoquinol => 5-Methoxy-2-methyl-3-(all-trans-polyprenyl)benzene-1,4-diol. S-Adenosyl-L-methionine + 2-Methoxy-6-all-trans-polyprenyl-1,4-benzoquinol <=> S-Adenosyl-L-homocysteine + 5-Methoxy-2-methyl-3-(all-trans-polyprenyl)benzene-1,4-diol (R09737, EC 2.1.1.201). Catalysed by 2-methoxy-6-polyprenyl-1,4-benzoquinol methylase: 109356524.
7. 5-Methoxy-2-methyl-3-(all-trans-polyprenyl)benzene-1,4-diol <=> 2-Polyprenyl-3-methyl-6-methoxy-1,4-benzoquinone. Reaction R13456. No gene is listed for this step.
8. 2-Polyprenyl-3-methyl-6-methoxy-1,4-benzoquinone => 2-Polyprenyl-3-methyl-5-hydroxy-6-methoxy-1,4-benzoquinone. Reaction R13408. No gene is listed for this step.
9. 2-Polyprenyl-3-methyl-5-hydroxy-6-methoxy-1,4-benzoquinone <=> Ubiquinone. 2-Polyprenyl-3-methyl-5-hydroxy-6-methoxy-1,4-benzoquinone + S-Adenosyl-L-methionine <=> Ubiquinone + S-Adenosyl-L-homocysteine (R08781, EC 2.1.1.64). Catalysed by polyprenyldihydroxybenzoate methyltransferase / 3-demethylubiquinol 3-O-methyltransferase: 109359219.

[Further reactions]
- Phylloquinone => Phylloquinol. Phylloquinone + NADH + H+ <=> Phylloquinol + NAD+ (R03816, EC 1.6.5.2). Catalysed by NAD(P)H dehydrogenase (quinone): 109329749, 109332840, 109333779, 109357728, 109331816, 109331830, 109333638, 109343282, 109357530.
- Menaquinone => Menaquinol. Menaquinone + H+ + NADH <=> Menaquinol + NAD+ (R02964, EC 1.6.5.2). Catalysed by NAD(P)H dehydrogenase (quinone): 109329749, 109332840, 109333779, 109357728, 109331816, 109331830, 109333638, 109343282, 109357530.
- L-Tyrosine => 3-(4-Hydroxyphenyl)pyruvate. L-Tyrosine + 2-Oxoglutarate <=> 3-(4-Hydroxyphenyl)pyruvate + L-Glutamate (R00734, EC 2.6.1.5). Catalysed by tyrosine aminotransferase: 109353397, 109325989.
- 3-(4-Hydroxyphenyl)pyruvate => Homogentisate. 3-(4-Hydroxyphenyl)pyruvate + Oxygen <=> Homogentisate + CO2 (R02521, EC 1.13.11.27). Catalysed by 4-hydroxyphenylpyruvate dioxygenase: 109341624.
- 4-Coumarate => p-Coumaroyl-CoA. ATP + 4-Coumarate + CoA <=> AMP + Diphosphate + p-Coumaroyl-CoA (R01616, EC 6.2.1.12). Catalysed by 4-coumarate--CoA ligase: 109355308, 109348566, 109335030, 109355450, 109331675, 109351400, 109351401, 109350308, 109346995, 109346999, 109362706, 109342759, 109328510, 109347438.
- 2-Hexaprenyl-3-methyl-5-hydroxy-6-methoxy-1,4-benzoquinone => Ubiquinone. 2-Hexaprenyl-3-methyl-5-hydroxy-6-methoxy-1,4-benzoquinone + S-Adenosyl-L-methionine <=> Ubiquinone-6 + S-Adenosyl-L-homocysteine (R02175, EC 2.1.1.64). Catalysed by polyprenyldihydroxybenzoate methyltransferase / 3-demethylubiquinol 3-O-methyltransferase: 109359219.
- trans-Cinnamate => 4-Coumarate. trans-Cinnamate + [Reduced NADPH---hemoprotein reductase] + Oxygen <=> 4-Coumarate + [Oxidized NADPH---hemoprotein reductase] + H2O (R02253, EC 1.14.14.91). Catalysed by trans-cinnamate 4-monooxygenase: 109339369, 109354385, 109330369.
- S-Adenosyl-L-methionine + 3-Demethylubiquinone-9 <=> S-Adenosyl-L-homocysteine + Ubiquinone-9 (R07235, EC 2.1.1.64). Catalysed by polyprenyldihydroxybenzoate methyltransferase / 3-demethylubiquinol 3-O-methyltransferase: 109359219.
- 2-Polyprenyl-6-methoxyphenol + Oxygen <=> 2-Polyprenyl-6-methoxy-1,4-benzoquinone + H2O (R08773, EC 1.14.13.-). Catalysed by 4-hydroxy-3-polyprenylbenzoate 5-hydroxylase / 2-methoxy-6-polyprenylphenol 4-hydroxylase: 109352513, 109360677.
- 2-Polyprenyl-6-methoxy-1,4-benzoquinone + S-Adenosyl-L-methionine <=> 2-Polyprenyl-3-methyl-6-methoxy-1,4-benzoquinone + S-Adenosyl-L-homocysteine (R08774). Catalysed by 2-methoxy-6-polyprenyl-1,4-benzoquinol methylase: 109356524.

[Compounds on the reference map, across all species]
L-Tyrosine; 4-Hydroxybenzoate; p-Coumaroyl-CoA; Chorismate; Geranyl diphosphate; Geranylgeranyl diphosphate; Ubiquinol; trans-Cinnamate; Homogentisate; 4-Coumarate; Menaquinone; Isochorismate; 3-(4-Hydroxyphenyl)pyruvate; Phylloquinone; alpha-Tocopherol; gamma-Tocopherol; 2-Succinylbenzoate; 4-Hydroxybenzoyl-CoA; 2-Succinylbenzoyl-CoA; Phylloquinol; 1,4-Dihydroxy-2-naphthoate; (R)-3-(4-Hydroxyphenyl)lactate; 4-(beta-D-Glucosyloxy)benzoate; all-trans-Nonaprenyl diphosphate; Phytyl diphosphate; 2-Polyprenylphenol; (1R,6R)-6-Hydroxy-2-succinylcyclohexa-2,4-diene-1-carboxylate; Menaquinol; all-trans-Polyprenyl diphosphate; 4-Hydroxy-3-polyprenylbenzoate; Vitamin K1 epoxide; Spirodilactone; Geranylhydroquinone; 2-Phytyl-1,4-naphthoquinone; delta-Tocopherol; beta-Tocopherol; alpha-Tocotrienol; beta-Tocotrienol; gamma-Tocotrienol; delta-Tocotrienol; 1,4-Dihydroxy-2-naphthoyl-CoA; 2-Methyl-6-phytylquinol; 2,3-Dimethyl-5-phytylquinol; 2-Succinyl-5-enolpyruvyl-6-hydroxy-3-cyclohexene-1-carboxylate; Plastoquinol-9; Futalosine; Dehypoxanthine futalosine; Cyclic dehypoxanthine futalosine; 1,4-Dihydroxy-6-naphthoate; Shikonin; 2-Polyprenyl-6-hydroxyphenol; 2-Polyprenyl-6-methoxyphenol; 3,4-Dihydroxy-5-polyprenylbenzoate; 3-Methoxy-4-hydroxy-5-polyprenylbenzoate; 2-Methyl-6-solanyl-1,4-benzoquinol; Geranyl-hydroxybenzoate; 3''-Hydroxy-geranylhydroquinone; Deoxyshikonin; Dihydroechinofuran; Dihydroshikonofuran; Demethylmenaquinol; 2-Methoxy-6-all-trans-polyprenyl-1,4-benzoquinol; 5-Methoxy-2-methyl-3-(all-trans-polyprenyl)benzene-1,4-diol; 2,3-Epoxymenaquinone; 6-Geranylgeranyl-2-methylbenzene-1,4-diol; 6-Geranylgeranyl-2,3-dimethylbenzene-1,4-diol; 3-[(1-Carboxyvinyl)oxy]benzoate; 6-Amino-6-deoxyfutalosine; Demethylphylloquinol; 3-Demethylubiquinol; 2-Carboxy-1,4-naphthoquinone

[Modules complete in this genome]
- Tocopherol/tocotorienol biosynthesis, homogentisate + phytyl/geranylgeranyl-PP => tocopherol/tocotorienol (M00112)
- Phylloquinone biosynthesis, chorismate (+ phytyl-PP) => phylloquinol (M00932)
- Plastoquinone biosynthesis, homogentisate + solanesyl-PP => plastoquinol (M00933)

[Related pathways]
- Oxidative phosphorylation; Phenylalanine, tyrosine and tryptophan biosynthesis; Terpenoid backbone biosynthesis; Phenylpropanoid biosynthesis
